Pyruvate fermentation in Alkalibacterium subtropicum

Class: Fermentation. Proteins placed by automatic annotation (unreviewed entries).

Sub-pathway: formate from pyruvate
Step 1 of 1: formate C-acetyltransferase (EC 2.3.1.54). Genes: SAMN04488102_10778 (A0A1I1JLW2)
  formate + acetyl-CoA = pyruvate + CoA [RHEA:11844]
